Carbohydrate-active enzymes of one genome, by CAZy family (locus or protein name [GenBank protein]).
Glycoside Hydrolases (GH) in 3 proteins; GlycosylTransferases (GT) in 19 proteins; Carbohydrate-Binding Modules (CBM) in 1 proteins

GH23
  HCQ94_05030 [QPK93940.1]
GH25
  HCQ94_01650 [QPK94440.1]
GHnc
  HCQ94_00820 [QPK94289.1]
GT2
  HCQ94_00575 [QPK94247.1]
  HCQ94_01050 [QPK94328.1]
  HCQ94_02200 [QPK94533.1]
  HCQ94_05810 [QPK94075.1]
  HCQ94_01055 [QPK94329.1]
  HCQ94_02195 [QPK94532.1]
  HCQ94_04605 [QPK93870.1]
  HCQ94_01060 [QPK94330.1]
  HCQ94_01115 [QPK94340.1]
GT2+GT2
  HCQ94_02805 [QPK94647.1]
GT4
  HCQ94_03820 [QPK93730.1]
  HCQ94_04725 [QPK93890.1]
GT28
  HCQ94_01580 (MurG) [QPK94427.1]
GT51
  HCQ94_05970 [QPK94104.1]
  HCQ94_06055 [QPK94120.1]
GT111+GT8
  HCQ94_01815 [QPK94470.1]
GT119
  HCQ94_01575 [QPK94426.1]
  HCQ94_00165 [QPK94175.1]
CBM50
  HCQ94_01500 [QPK94411.1]

The entry described above is Actinomyces sp. zg-332.